# AT5G24100
Organism: Arabidopsis thaliana

Ligands in cell-cell communication lists:
- AT1G24140: listed by PlantPhoneDB; from orthologs
- AT1G59970: listed by PlantPhoneDB; from orthologs
- MMP: listed by PlantPhoneDB; from orthologs